Vitamins and Cofactor Biosynthesis in Nocardiopsis baichengensis YIM 90130
Subsystem of EMBL GEMs Nocardiopsis baichengensis YIM 90130, a genome-scale metabolic model of Nocardiopsis baichengensis YIM 90130. It holds 4 reactions and 5 genes.
The model file names no subsystems; reactions are grouped by the subsystem or pathway that their identifiers have in BiGG, VMH, KEGG or MetaCyc, so a group may be only a fragment of its pathway.

- Coenzyme A + H2O → 2 H+ + Pantetheine 4'-phosphate + Adenosine 3',5'-bisphosphate in the cytosol. Acyl Carrier Protein Synthase (EC 3.6.1.-), encoded by WP_017558884.1.
- 2-C-methyl-D-erythritol 2,4-cyclodiphosphate + H+ + Ferredoxin (reduced form 4:2) → 1-hydroxy-2-methyl-2-(E)-butenyl 4-diphosphate + H2O + Ferredoxin (oxidized form 4:2) in the cytosol. 2C-methyl-D-erythritol 2,4 cyclodiphosphate dehydratase, encoded by WP_026124520.1.
- Flavin adenine dinucleotide reduced + H+ + 5,10-Methylenetetrahydrofolate → 5-Methyltetrahydrofolate + Flavin adenine dinucleotide oxidized in the cytosol. 5,10-methylenetetrahydrofolate reductase (FADH2) (EC 1.7.99.5), encoded by WP_017559763.1.
- D-4'-Phosphopantothenate + CTP + L-Cysteine → N-((R)-4-Phosphopantothenoyl)-L-cysteine + CDP + H+ + Phosphate in the cytosol. Phosphopantothenate-cysteine ligase (EC 6.3.2.5), encoded by WP_017541930.1 or WP_017556503.1.

Genes: WP_017558884.1, WP_026124520.1, WP_017559763.1, WP_017541930.1, WP_017556503.1